Organism: Aquilegia oxysepala
Source: MapMan bin assignment (PLAZA 5.0)

Genes assigned to this bin (1):
- Aqoxy2G02264

MapMan bin: Chromatin organisation > nucleosome remodeling > INO80 chromatin remodeling complex > component ARP5
Identifier: 12.4.3.2
Parent bin: Chromatin organisation > nucleosome remodeling > INO80 chromatin remodeling complex
